A KEGG organism pathway
Organism: Salipiger sp. CCB-MM3 (Prokaryotes > Bacteria > Alphaproteobacteria > Salipiger)
Projected from a reference pathway through KEGG orthologs, so not all of it need apply to this organism.

## Reactions
* 3-Oxo-OPC8-CoA => OPC6-CoA. OPC6-CoA + Acetyl-CoA <=> CoA + 3-Oxo-OPC8-CoA (R07891, EC 2.3.1.16). Catalysed by acetyl-CoA acyltransferase: AYJ57_11220.
* 3-Oxo-OPC6-CoA => OPC4-CoA. OPC4-CoA + Acetyl-CoA <=> CoA + 3-Oxo-OPC6-CoA (R07895, EC 2.3.1.16). Catalysed by acetyl-CoA acyltransferase: AYJ57_11220.
* 3-Oxo-OPC4-CoA => (+)-7-Isojasmonic acid CoA. (+)-7-Isojasmonic acid CoA + Acetyl-CoA <=> CoA + 3-Oxo-OPC4-CoA (R07899, EC 2.3.1.16). Catalysed by acetyl-CoA acyltransferase: AYJ57_11220.

This pathway is alpha-Linolenic acid metabolism - Salipiger sp. CCB-MM3.
KEGG pathway yan00592
Class: Metabolism > Lipid metabolism
